D-glycero-D-manno-heptose 7-phosphate biosynthesis in Candidatus Symbiobacter mobilis CR

Class: Carbohydrate biosynthesis. Proteins placed by automatic annotation (unreviewed entries).

Sub-pathway: D-glycero-alpha-D-manno-heptose 7-phosphate and D-glycero-beta-D-manno-heptose 7-phosphate from sedoheptulose 7-phosphate
Step 1 of 1: D-sedoheptulose-7-phosphate isomerase (EC 5.3.1.28). Genes: gmhA (Cenrod_1251, U5NAU4)
  2 D-sedoheptulose 7-phosphate = D-glycero-alpha-D-manno-heptose 7-phosphate + D-glycero-beta-D-manno-heptose 7-phosphate [RHEA:27489]
